Ribosome - Stenotrophomonas rhizophila
KEGG pathway srh03010
Organism: Stenotrophomonas rhizophila (Prokaryotes > Bacteria > other Gammaproteobacteria > Stenotrophomonas)
The steps and any description are KEGG's general ones. This genome's genes are matched to them by orthology.
Class: Genetic Information Processing > Translation

Genes:
  BAY15_rRNA03: 16S ribosomal RNA [K01977]
  BAY15_rRNA04: 16S ribosomal RNA [K01977]
  BAY15_rRNA02: 23S ribosomal RNA [K01980]
  BAY15_rRNA05: 23S ribosomal RNA [K01980]
  BAY15_rRNA01: 5S ribosomal RNA [K01985]
  BAY15_rRNA06: 5S ribosomal RNA [K01985]
  BAY15_rRNA07: 5S ribosomal RNA [K01985]
  BAY15_1697: 30S ribosomal protein S1 [K02945]
  BAY15_1387: 30S ribosomal protein S2 [K02967]
  BAY15_0932: 30S ribosomal protein S3 [K02982]
  BAY15_0949: 30S ribosomal protein S4 [K02986]
  BAY15_0943: 30S ribosomal protein S5 [K02988]
  BAY15_2337: 30S ribosomal protein S6 [K02990]
  BAY15_0922: 30S ribosomal protein S7 [K02992]
  BAY15_0940: 30S ribosomal protein S8 [K02994]
  BAY15_3455: 30S ribosomal protein S9 [K02996]
  BAY15_0925: 30S ribosomal protein S10 [K02946]
  BAY15_0948: 30S ribosomal protein S11 [K02948]
  BAY15_0921: 30S ribosomal protein S12 [K02950]
  BAY15_0947: 30S ribosomal protein S13 [K02952]
  BAY15_0939: 30S ribosomal protein S14 [K02954]
  BAY15_2554: 30S ribosomal protein S15 [K02956]
  BAY15_1296: 30S ribosomal protein S16 [K02959]
  BAY15_0935: 30S ribosomal protein S17 [K02961]
  BAY15_2336: 30S ribosomal protein S18 [K02963]
  BAY15_0930: 30S ribosomal protein S19 [K02965]
  BAY15_1264: 30S ribosomal protein S20 [K02968]
  BAY15_0540: hypothetical protein [K02970]
  BAY15_1338: hypothetical protein [K19033]
  BAY15_0916: 50S ribosomal protein L1 [K02863]
  BAY15_0929: 50S ribosomal protein L2 [K02886]
  BAY15_0926: 50S ribosomal protein L3 [K02906]
  BAY15_0927: 50S ribosomal protein L4 [K02926]
  BAY15_0938: 50S ribosomal protein L5 [K02931]
  BAY15_0941: 50S ribosomal protein L6 [K02933]
  BAY15_2335: 50S ribosomal protein L9 [K02939]
  BAY15_0917: 50S ribosomal protein L10 [K02864]
  BAY15_0915: 50S ribosomal protein L11 [K02867]
  BAY15_0918: 50S ribosomal protein L7/L12 [K02935]
  BAY15_3456: 50S ribosomal protein L13 [K02871]
  BAY15_0936: 50S ribosomal protein L14 [K02874]
  BAY15_0945: 50S ribosomal protein L15 [K02876]
  BAY15_0933: 50S ribosomal protein L16 [K02878]
  BAY15_0951: 50S ribosomal protein L17 [K02879]
  BAY15_0942: 50S ribosomal protein L18 [K02881]
  BAY15_1299: 50S ribosomal protein L19 [K02884]
  BAY15_2543: 50S ribosomal protein L20 [K02887]
  BAY15_1261: 50S ribosomal protein L21 [K02888]
  BAY15_0931: 50S ribosomal protein L22 [K02890]
  BAY15_0928: 50S ribosomal protein L23 [K02892]
  BAY15_0937: 50S ribosomal protein L24 [K02895]
  BAY15_0907: 50S ribosomal protein L25 [K02897]
  BAY15_1262: 50S ribosomal protein L27 [K02899]
  BAY15_0020: 50S ribosomal protein L28 [K02902]
  BAY15_0934: 50S ribosomal protein L29 [K02904]
  BAY15_0944: 50S ribosomal protein L30 [K02907]
  BAY15_3008: 50S ribosomal protein L31 [K02909]
  BAY15_1034: 50S ribosomal protein L32 [K02911]
  BAY15_0019: 50S ribosomal protein L33 [K02913]
  BAY15_0115: 50S ribosomal protein L34 [K02914]
  BAY15_2544: 50S ribosomal protein L35 [K02916]
  BAY15_1695: 50S ribosomal protein L36 [K02919]
